# External stimuli response > damage

Organism: Durio zibethinus
Source: MapMan bin assignment (PLAZA 5.0)

External stimuli response > damage > elicitor peptide precursor (proPEP) (3):
- Duzib147G1655
- Duzib187G0804
- Duzib187G1860

External stimuli response > damage > Pep-elicitor peptide receptor kinase (PEPR) (1):
Duzib235G1298

Identifier: 26.8
Parent bin: External stimuli response
Child terms with annotated genes: External stimuli response > damage > elicitor peptide precursor (proPEP) (3); External stimuli response > damage > Pep-elicitor peptide receptor kinase (PEPR) (1)
